Organism: Leptolyngbya boryana IAM M-101, genome GCF_002142475.1 (Cyanobacteriota); 21 of 21 orthologous groups of one pathway present.

- RpsA, Ribosomal protein S1 (COG0539): LBWT_RS01245 (WP_017291148.1, 295 aa), LBWT_RS06475 (WP_017290078.1, 333 aa)
- RpsB, Ribosomal protein S2 (COG0052): LBWT_RS01930 (WP_026148992.1, 259 aa)
- RpsC, Ribosomal protein S3 (COG0092): LBWT_RS24555 (WP_017286255.1, 250 aa)
- RpsD, Ribosomal protein S4 or related protein (COG0522): LBWT_RS17065 (WP_017287921.1, 203 aa)
- RpsE, Ribosomal protein S5 (COG0098): LBWT_RS24605 (WP_017286245.1, 175 aa)
- RpsF, Ribosomal protein S6 (COG0360): LBWT_RS21055 (WP_017287098.1, 104 aa)
- RpsG, Ribosomal protein S7 (COG0049): LBWT_RS16480 (WP_017288039.1, 156 aa)
- RpsH, Ribosomal protein S8 (COG0096): LBWT_RS24590 (WP_017286248.1, 133 aa)
- RpsI, Ribosomal protein S9 (COG0103): LBWT_RS09135 (WP_316429089.1, 127 aa)
- RpsJ, Ribosomal protein S10 (COG0051): LBWT_RS16450 (WP_239741349.1, 102 aa)
- RpsK, Ribosomal protein S11 (COG0100): LBWT_RS09110 (WP_017289527.1, 131 aa)
- RpsL, Ribosomal protein S12 (COG0048): LBWT_RS16485 (WP_017288038.1, 128 aa)
- RpsM, Ribosomal protein S13 (COG0099): LBWT_RS09105 (WP_017289528.1, 127 aa)
- RpsN, Ribosomal protein S14 (COG0199): LBWT_RS09500 (WP_026148789.1, 100 aa)
- RpsO, Ribosomal protein S15P/S13E (COG0184): LBWT_RS22730 (WP_017286633.1, 89 aa)
- RpsP, Ribosomal protein S16 (COG0228): LBWT_RS14370 (WP_017288449.1, 83 aa)
- RpsQ, Ribosomal protein S17 (COG0186): LBWT_RS24570 (WP_017286252.1, 81 aa)
- RpsR, Ribosomal protein S18 (COG0238): LBWT_RS07755 (WP_017289818.1, 71 aa)
- RpsS, Ribosomal protein S19 (COG0185): LBWT_RS24545 (WP_017286257.1, 92 aa)
- RpsT, Ribosomal protein S20 (COG0268): LBWT_RS00165 (WP_017291370.1, 99 aa)
- RpsU, Ribosomal protein S21 (COG0828): LBWT_RS00205 (WP_017291362.1, 62 aa), LBWT_RS01800 (WP_017291035.1, 59 aa)

Pathway or system: Ribosome 30S subunit.
